Shoot gravitropism: development, growth, and architecture of shoot in response to gravity

Organism: Oryza glaberrima
Source: Plant Reactome R-OGL-9924422; GO: gravitropism (GO:0009630)

Inferred computationally, by protein orthology, from the curated rice pathway; names of forms and residue numbers follow that pathway's proteins.

Parent pathway: Gravitropism under normal or artificial gravity environments
Child pathways:
- Gravity sensing and statolith sedimentation
- Strigolactone signaling
- Strigolactone-mediated axillary bud dormancy and suppression of tillering
- Shoot (tiller) formation and regulation of tiller angle

Members (sub-pathways included) (33): LOC127754010, LOC127757444, LOC127759731, LOC127760417, LOC127761627, LOC127762856, LOC127763081, LOC127763726, LOC127764345, LOC127765962, LOC127766073, LOC127767107, LOC127767704, LOC127767857, LOC127767971, LOC127769601, LOC127771882, LOC127772095, LOC127774994, LOC127775861, LOC127777486, LOC127781287, LOC127781834, LOC127784931, LOC127784971, LOC127786144, ORGLA01G0250600, ORGLA03G0044000, ORGLA03G0143100, ORGLA08G0032000, ORGLA08G0137200, ORGLA08G0194500, ORGLA11G0118500